A KEGG organism pathway
Organism: Flagellimonas alginilytica (Prokaryotes > Bacteria > Bacteroidota > Flagellimonas)
The steps and any description are KEGG's general ones. This genome's genes are matched to them by orthology.
Only part of this genome's gene assignments is listed here.

Reactions
  Pyruvate + Thiamin diphosphate => 2-(alpha-Hydroxyethyl)thiamine diphosphate. Pyruvate + Thiamin diphosphate <=> 2-(alpha-Hydroxyethyl)thiamine diphosphate + CO2 (R00014, EC 1.2.4.1). Catalysed by pyruvate dehydrogenase E1 component subunit alpha: pdhA (ABTP35_03665); pyruvate dehydrogenase E1 component subunit beta: ABTP35_10350.
  2-(alpha-Hydroxyethyl)thiamine diphosphate + Enzyme N6-(lipoyl)lysine <=> [Dihydrolipoyllysine-residue acetyltransferase] S-acetyldihydrolipoyllysine + Thiamin diphosphate (R03270, EC 1.2.4.1). Catalysed by pyruvate dehydrogenase E1 component subunit alpha: pdhA; pyruvate dehydrogenase E1 component subunit beta: ABTP35_10350.
  Enzyme N6-(dihydrolipoyl)lysine <=> Enzyme N6-(lipoyl)lysine. Enzyme N6-(dihydrolipoyl)lysine + NAD+ <=> Enzyme N6-(lipoyl)lysine + NADH + H+ (R07618, EC 1.8.1.4). Catalysed by dihydrolipoyl dehydrogenase: lpdA (ABTP35_08920), lpdA (ABTP35_12320), lpdA (ABTP35_16285).
  (S)-Malate <=> Pyruvate + CO2. (S)-Malate + NADP+ <=> Pyruvate + CO2 + NADPH + H+ (R00216, EC 1.1.1.40). Catalysed by malate dehydrogenase (oxaloacetate-decarboxylating)(NADP+): ABTP35_09950.
  Oxaloacetate <=> (S)-Malate. (S)-Malate + NAD+ <=> Oxaloacetate + NADH + H+ (R00342, EC 1.1.1.37). Catalysed by malate dehydrogenase: mdh (ABTP35_02835).
  Acetate <=> Acetyl adenylate. ATP + Acetate <=> Diphosphate + Acetyl adenylate (R00316, EC 6.2.1.1). Catalysed by acetyl-CoA synthetase: acs (ABTP35_14500).
  Acetyl adenylate <=> Acetyl-CoA. Acetyl adenylate + CoA <=> AMP + Acetyl-CoA (R00236, EC 6.2.1.1). Catalysed by acetyl-CoA synthetase: acs.
  Acetyl-CoA => Acetoacetyl-CoA. 2 Acetyl-CoA <=> CoA + Acetoacetyl-CoA (R00238, EC 2.3.1.9). Catalysed by acetyl-CoA C-acetyltransferase: ABTP35_12980.
  Acetyl-CoA => (S)-Malate. (S)-Malate + CoA <=> Acetyl-CoA + H2O + Glyoxylate (R00472, EC 2.3.3.9). Catalysed by malate synthase: aceB (ABTP35_03065).
  Pyruvate => Oxaloacetate. ATP + Pyruvate + HCO3- <=> ADP + Orthophosphate + Oxaloacetate (R00344, EC 6.4.1.1). Catalysed by pyruvate carboxylase subunit A: accC (ABTP35_01370).
  Acetyl-CoA => Malonyl-CoA. ATP + Acetyl-CoA + HCO3- <=> ADP + Orthophosphate + Malonyl-CoA (R00742, EC 6.4.1.2). Catalysed by acetyl-CoA carboxylase, biotin carboxylase subunit: accC (ABTP35_06275); acetyl-CoA carboxylase carboxyl transferase subunit beta: accD (ABTP35_10790); acetyl-CoA carboxylase biotin carboxyl carrier protein: accB (ABTP35_06270).
  Oxaloacetate <=> Phosphoenolpyruvate. ATP + Oxaloacetate <=> ADP + Phosphoenolpyruvate + CO2 (R00341, EC 4.1.1.49). Catalysed by phosphoenolpyruvate carboxykinase (ATP): pckA (ABTP35_05005), pckA (ABTP35_09440).
  (S)-Malate <=> Fumarate. (S)-Malate <=> Fumarate + H2O (R01082, EC 4.2.1.2). Catalysed by fumarate hydratase, class II: fumC (ABTP35_14840).
  Ethanol <=> Acetaldehyde. Ethanol + NADP+ <=> Acetaldehyde + NADPH + H+ (R00746, EC 1.1.1.2). Catalysed by alcohol dehydrogenase (NADP+): ABTP35_13425.
  Acetaldehyde <=> Acetate. Acetaldehyde + NAD+ + H2O <=> Acetate + NADH + H+ (R00710, EC 1.2.1.3). Catalysed by aldehyde dehydrogenase (NAD+): ABTP35_15695.
  Methylglyoxal <=> (S)-Lactaldehyde. (S)-Lactaldehyde + NADP+ <=> Methylglyoxal + NADPH + H+ (R02260, EC 1.1.1.283). Catalysed by methylglyoxal/glyoxal reductase: ABTP35_07100.

This pathway is Pyruvate metabolism - Flagellimonas alginilytica.
KEGG pathway faj00620
Class: Metabolism > Carbohydrate metabolism
